A KEGG organism pathway
Organism: Asterias amurensis (Northern Pacific seastar) (Eukaryotes > Animals > other Deuterostomes > Echinoderms)
Derived from the reference map by orthology, which does not show that the pathway is active here.
Only part of this genome's gene assignments is listed here.

Interactions and regulation (reference wiring, genes placed by orthology):
The complex of 139952152 [C3ORF10] + 139942905 [NCKAP1] + 139935824 [CYFIP] activates 139948268 [ARPC5] group (139948268 [ARPC5], 139954272 [ARPC4], 139938737 [ARPC3], 139944169 [ARPC1A_B], 139940122 [ACTR3], 139937408 [ACTR2], 139949311 [ARPC2]).
139954305 [WNT16] group (139954305 [WNT16], 139950851 [WNT4], 139939954 [WNT1], 139952910 [WNT2], 139939866 [WNT3], 139954299 [WNT5], 139940040 [WNT6], 139942280 [WNT7], 139940051 [WNT10], 139945081 [WNT11], 139939908 [WNT9]) activates the complex of 139953632 [LRP5_6] + 139947078 [FZD9_10] group (139947078 [FZD9_10], 139939907 [FZD5_8], 139939418 [FZD1_7], 139947133 [FZD4]).
The complex of 139953632 [LRP5_6] + 139947078 [FZD9_10] group activates 139950388 [DVL].
139950388 [DVL] inhibits the complex of 139951654 [GSK3B] + 139943967 [AXIN1] + 139937456 [APC].
139943330 [CTNND2] activates 139947948 [VAV].
139947948 [VAV] activates 139944309 [RAC1]/139945553 [RAC1].
139939421 [CTNNB1] indirectly activates 139939421 [CTNNB1].
139939421 [CTNNB1] dissociates from 139940398 [CTNNA].
139939421 [CTNNB1] activates the complex of 139952823 [TCF7L2] + 139935954 [EP300].
139940398 [CTNNA] inhibits 139953192 [IKBKA].
139952117 [ROCK2] indirectly activates 139953192 [IKBKA].
139951654 [GSK3B] inhibits 139939421 [CTNNB1] by phosphorylation.
139943967 [AXIN1] activates the complex of 139951654 [GSK3B] + 139937456 [APC].
139939421 [CTNNB1] binds 139940398 [CTNNA].
139940398 [CTNNA] binds 139934751 [AJUBA] and 139947605 [AF6]/139942473 [VCL]/139942909 [ACTN1_4].
139940398 [CTNNA] activates the complex of 139935927 [WWC1] + 139938506 [NF2].
139934751 [AJUBA] indirectly activates the complex of 139939304 [TEAD] + 139945475 [YAP1].
139934751 [AJUBA] inhibits the complex of 139946755 [LATS1_2] + 139952885 [MOB1].
The complex of 139946755 [LATS1_2] + 139952885 [MOB1] inhibits the complex of 139939304 [TEAD] + 139945475 [YAP1] by phosphorylation.
139935927 [WWC1] activates the complex of 139946755 [LATS1_2] + 139952885 [MOB1].
139938506 [NF2] activates 139937105 [SAV1].
139937105 [SAV1] activates 139946755 [LATS1_2] by phosphorylation.
139935820 [PCDHD1] inhibits 139934223 [PPP1C] and 139939421 [CTNNB1].
139954241 [P38] activates 139938136 [TAO].
139939290 [EGFR] indirectly activates 139940119 [RRAS2]/139949126 [MRAS]/139942929 [KRAS].
139941420 [MAP2K1] activates 139938289 [ERK] by phosphorylation.
The complex of 139952152 [C3ORF10] + 139942905 [NCKAP1] + 139935824 [CYFIP] activates 139948268 [ARPC5] group.
139943261 [SHOC2] activates 139940119 [RRAS2]/139949126 [MRAS]/139942929 [KRAS].
139952051 [USH1C]/139943785 [USH1G] binds 139948756 [MYO1]/139945045 [MYO7A].
139954305 [WNT16] group activates the complex of 139953632 [LRP5_6] + 139947078 [FZD9_10] group.
The complex of 139953632 [LRP5_6] + 139947078 [FZD9_10] group indirectly activates 139939421 [CTNNB1].
139939421 [CTNNB1] activates the complex of 139952823 [TCF7L2] + 139935954 [EP300].
139936655 [DCHS1_2] binds 139936653 [FAT4].
139936653 [FAT4] binds the complex of 139945842 [MPDZ] + 139943175 [MPP5] and 139950461 [RERE].
139934119 [CELSR1] binds the complex of 139934119 [CELSR1] + 139951383 [VANGL].
139935815 [FAT1_3] binds 139950461 [RERE] and 139942905 [NCKAP1]/139935824 [CYFIP]/139952152 [C3ORF10].
139951383 [VANGL] activates 139954203 [PRICKLE].
139954299 [WNT5]/139945081 [WNT11] activates the complex of 139934119 [CELSR1] + 139947078 [FZD9_10] group.
The complex of 139934119 [CELSR1] + 139947078 [FZD9_10] group activates the complex of 139950388 [DVL] + 139946869 [ANKRD6].
The complex of 139950388 [DVL] + 139946869 [ANKRD6] activates 139947228 [DAAM].
The complex of 139950388 [DVL] + 139946869 [ANKRD6] indirectly activates 139944309 [RAC1]/139945553 [RAC1].
139944309 [RAC1]/139945553 [RAC1] indirectly activates 139952919 [JNK].

Genes:
139952910: wingless-type MMTV integration site family, member 2 [K00182]
139939866: proto-oncogene Wnt-3-like [K00312]
139950851: wingless-type MMTV integration site family, member 4 [K00408]
139954299: wingless-type MMTV integration site family, member 5 [K00444]
139940040: wingless-type MMTV integration site family, member 6 [K00445]
139942280: protein Wnt-7b-like isoform X1 [K00572]
139939908: wingless-type MMTV integration site family, member 9 [K01064]
139940051: wingless-type MMTV integration site family, member 10 [K01357]
139945081: wingless-type MMTV integration site family, member 11 [K01384]
139954305: wingless-type MMTV integration site family, member 16 [K01558]
139937456: adenomatosis polyposis coli protein [K02085]
139939421: catenin beta 1 [K02105]
139943967: axin 1 [K02157]
139950388: segment polarity protein dishevelled [K02353]
139947133: frizzled 4 [K02354]
139939907: frizzled 5/8 [K02375]
139939418: frizzled 1/7 [K02432]
139953030: nuclear factor NF-kappa-B p105 subunit [K02580]
139947078: frizzled 9/10 [K02842]
139953632: low density lipoprotein receptor-related protein 5/6 [K03068]
139951654: glycogen synthase kinase 3 beta [K03083; EC 2.7.11.26]
139939954: wingless-type MMTV integration site family, member 1 [K03209]
139939290: epidermal growth factor receptor [K04361; EC 2.7.10.1]
139951572: tyrosine kinase receptor Cad96Ca-like [K04362; EC 2.7.10.1]
139941420: mitogen-activated protein kinase kinase 1 [K04368; EC 2.7.12.2]
139938289: mitogen-activated protein kinase 1/3 [K04371; EC 2.7.11.24]
139944309: ras-related C3 botulinum toxin substrate 1-like [K04392]
139945553: ras-related protein Rac1-like [K04392]
139938136: thousand and one amino acid protein kinase [K04429; EC 2.7.11.1]
139952919: mitogen-activated protein kinase 8/9/10 (c-Jun N-terminal kinase) [K04440; EC 2.7.11.24]
139954241: p38 MAP kinase [K04441; EC 2.7.11.24]
139953192: inhibitor of nuclear factor kappa-B kinase subunit alpha [K04467; EC 2.7.11.10]
139952823: transcription factor 7-like 2 [K04491]
139935954: E1A/CREB-binding protein [K04498; EC 2.3.1.48]
139951383: vang-like [K04510]
139954203: prickle [K04511]
139947228: dishevelled associated activator of morphogenesis [K04512]
139942675: presenilin 2 [K04522; EC 3.4.23.-]
139934119: cadherin EGF LAG seven-pass G-type receptor 1 [K04600]
139946044: transcription factor p65 [K04735]
139951055: proto-oncogene tyrosine-protein kinase Met [K05099; EC 2.7.10.1]
139944986: RYK receptor-like tyrosine kinase [K05128; EC 2.7.10.1]
139936277: gamma-aminobutyric acid receptor subunit alpha [K05175]
139950461: arginine-glutamic acid dipeptide repeats protein [K05628]
139940398: catenin alpha [K05691]
139942909: actinin alpha 1/4 [K05699]
139942473: vinculin [K05700]
139947605: afadin [K05702]
139952742: focal adhesion kinase 1 [K05725; EC 2.7.10.2]
139947948: guanine nucleotide exchange factor VAV [K05730]
139935824: cytoplasmic FMR1 interacting protein [K05749]
139942905: NCK-associated protein 1 [K05750]
139952152: chromosome 3 open reading frame 10 [K05752]
139948268: actin related protein 2/3 complex, subunit 5 [K05754]
139954272: actin related protein 2/3 complex, subunit 4 [K05755]
139938737: actin related protein 2/3 complex, subunit 3 [K05756]
139944169: actin related protein 2/3 complex, subunit 1A/1B [K05757]
139949311: actin related protein 2/3 complex, subunit 2 [K05758]
139943175: MAGUK p55 subfamily member 5 [K06091]
139945842: multiple PDZ domain protein [K06095]
139951699: presenilin enhancer 2 [K06170]
139951662: nicastrin [K06171]
139942110: gamma-secretase subunit APH-1 [K06172]
139934223: serine/threonine-protein phosphatase PP1-beta catalytic subunit [K06269; EC 3.1.3.16]
139952885: MOB kinase activator 1 [K06685]
139937616: disintegrin and metalloproteinase domain-containing protein 10-like isoform X1 [K06704; EC 3.4.24.81]
139942929: GTPase KRas [K07827]
139940119: Ras-related protein R-Ras2 [K07830]
139949126: Ras-related protein M-Ras [K07831]
139946755: serine/threonine-protein kinase LATS1/2 [K08791; EC 2.7.11.1]
139939304: transcriptional enhancer factor [K09448]
139948756: unconventional myosin-Id-like [K10356]
139945045: myosin VIIa [K10359]
139935820: protocadherin-11 X-linked-like [K16498]
139952988: protocadherin-15 [K16500]
139935815: protocadherin Fat 1/3 [K16506]
139936655: protocadherin-16/23 [K16507]
139936653: protocadherin Fat 4 [K16669]
139934751: LIM domain-containing protein [K16682]
139938506: merlin [K16684]
139935927: protein KIBRA [K16685]
139937105: scaffold protein salvador [K16686]
139945475: transcriptional coactivator YAP1 [K16687]
139937408: actin-related protein 2 [K17260]
139952117: Rho-associated protein kinase 2 [K17388; EC 2.7.11.39]
139940122: actin-related protein 3 [K18584]
139943261: leucine-rich repeat protein SHOC2 [K19613]
139946869: ankyrin repeat domain-containing protein 6 [K21435]
139952051: harmonin [K21877]
139943785: Usher syndrome type-1G protein [K21878]
139943330: catenin delta-2 [K23491]

This pathway is Cadherin signaling - Asterias amurensis (Northern Pacific seastar).
KEGG pathway aamu04519
